A KEGG organism pathway
Organism: Hujiaoplasma nucleasis (Prokaryotes > Bacteria > Mycoplasmatota > Hujiaoplasma)
Projected from a reference pathway through KEGG orthologs, so not all of it need apply to this organism.

[Reaction sequence 1]
1) D-Fructose 6-phosphate => D-Glucosamine 6-phosphate. L-Glutamine + D-Fructose 6-phosphate <=> L-Glutamate + D-Glucosamine 6-phosphate (R00768, EC 2.6.1.16). Catalysed by glutamine---fructose-6-phosphate transaminase (isomerizing): glmS (HF295_02080).
2) D-Glucosamine 6-phosphate <=> alpha-D-Glucosamine 1-phosphate. alpha-D-Glucosamine 1-phosphate <=> D-Glucosamine 6-phosphate (R02060, EC 5.4.2.10). Catalysed by phosphoglucosamine mutase: HF295_02075.
3) alpha-D-Glucosamine 1-phosphate => N-Acetyl-alpha-D-glucosamine 1-phosphate. Acetyl-CoA + alpha-D-Glucosamine 1-phosphate <=> CoA + N-Acetyl-alpha-D-glucosamine 1-phosphate (R05332, EC 2.3.1.157). Catalysed by bifunctional UDP-N-acetylglucosamine pyrophosphorylase / glucosamine-1-phosphate N-acetyltransferase: glmU (HF295_02070).
4) N-Acetyl-alpha-D-glucosamine 1-phosphate => UDP-N-acetyl-alpha-D-glucosamine. UTP + N-Acetyl-alpha-D-glucosamine 1-phosphate <=> Diphosphate + UDP-N-acetyl-alpha-D-glucosamine (R00416, EC 2.7.7.23). Catalysed by bifunctional UDP-N-acetylglucosamine pyrophosphorylase / glucosamine-1-phosphate N-acetyltransferase: glmU.

[Reaction sequence 2]
1) alpha-D-Galactose => alpha-D-Galactose 1-phosphate. ATP + alpha-D-Galactose <=> ADP + alpha-D-Galactose 1-phosphate (R01092, EC 2.7.1.6). Catalysed by galactokinase: HF295_01895.
2) alpha-D-Galactose 1-phosphate <=> UDP-alpha-D-galactose. UDP-glucose + alpha-D-Galactose 1-phosphate <=> D-Glucose 1-phosphate + UDP-alpha-D-galactose (R00955, EC 2.7.7.12). Catalysed by UDPglucose--hexose-1-phosphate uridylyltransferase: HF295_00560.

[Further reactions]
  alpha-D-Glucose 6-phosphate <=> D-Glucose 1-phosphate. D-Glucose 1-phosphate <=> alpha-D-Glucose 6-phosphate (R00959, EC 5.4.2.2). Catalysed by phosphoglucomutase: HF295_03765.
  UDP-N-acetyl-alpha-D-glucosamine <=> UDP-N-acetyl-D-galactosamine (R00418, EC 5.1.3.7). Catalysed by UDP-N-acetylglucosamine/UDP-N-acetyl-alpha-D-glucosaminouronate 4-epimerase: HF295_02710.
  UDP-N-acetyl-alpha-D-glucosamine <=> UDP-N-acetyl-D-mannosamine (R00420, EC 5.1.3.14). Catalysed by UDP-N-acetylglucosamine 2-epimerase (non-hydrolysing): wecB (HF295_02665).
  alpha-D-Glucose 6-phosphate <=> beta-D-Fructose 6-phosphate (R02740, EC 5.3.1.9). Catalysed by glucose-6-phosphate isomerase: HF295_06365.
  alpha-D-Glucose 6-phosphate <=> D-Fructose 6-phosphate (R13199, EC 5.3.1.9). Catalysed by glucose-6-phosphate isomerase: HF295_06365.
  D-Glucose 1-phosphate <=> ADP-glucose. ATP + D-Glucose 1-phosphate <=> Diphosphate + ADP-glucose (R00948, EC 2.7.7.27). Catalysed by glucose-1-phosphate adenylyltransferase: HF295_02005, HF295_03805.

[Other genes on the map]
  HF295_02670: nucleotide sugar dehydrogenase [K02472; EC 1.1.1.336]
  HF295_02715: nucleotide sugar dehydrogenase [K02474; EC 1.1.1.136, 1.1.1.-]

The pathway described above: Amino sugar and nucleotide sugar metabolism - Hujiaoplasma nucleasis
KEGG pathway tbk00520
Class: Metabolism > Glycan biosynthesis and metabolism

[Modules complete in this genome]
  UDP-Gal biosynthesis, Gal => UDP-Gal (M00554)
  UDP-GlcNAc biosynthesis, prokaryotes, Fru-6P => UDP-GlcNAc (M00909)
